Phosphatidylglycerol biosynthesis in Alcanivorax sediminis

Class: Phospholipid metabolism. Proteins placed by automatic annotation (unreviewed entries).

Sub-pathway: phosphatidylglycerol from CDP-diacylglycerol
Step 2 of 2: phosphatidylglycerophosphatase (EC 3.1.3.27). Genes: GFN93_06505 (A0A6N7LUK7)
  a 1,2-diacyl-sn-glycero-3-phospho-(1'-sn-glycero-3'-phosphate) + H2O = a 1,2-diacyl-sn-glycero-3-phospho-(1'-sn-glycerol) + phosphate [RHEA:33751]
